# Phytohormone action > jasmonic acid > conjugation and degradation

Organism: Helianthus annuus
Source: MapMan bin assignment (PLAZA 5.0)

Phytohormone action > jasmonic acid > conjugation and degradation > SAM-dependent carboxyl methyltransferase (2):
HanXRQChr13g0395351 HanXRQChr13g0395371

Phytohormone action > jasmonic acid > conjugation and degradation > jasmonoyl-amino acid synthetase (JAR1) (4):
- HanXRQChr06g0170521
- HanXRQChr16g0524071
- HanXRQChr17g0562121
- HanXRQChr04g0120971

Phytohormone action > jasmonic acid > conjugation and degradation > jasmonoyl-amino acid carboxylase (3):
HanXRQChr04g0094691 HanXRQChr11g0351431 HanXRQChr13g0397121

Phytohormone action > jasmonic acid > conjugation and degradation > jasmonoyl-amino acid hydroxylase (3):
- HanXRQChr02g0035081
- HanXRQChr17g0550121
- HanXRQChr07g0193221

Identifier: 11.7.3
Parent bin: Phytohormone action > jasmonic acid
Child terms with annotated genes: Phytohormone action > jasmonic acid > conjugation and degradation > SAM-dependent carboxyl methyltransferase (2); Phytohormone action > jasmonic acid > conjugation and degradation > jasmonoyl-amino acid synthetase (JAR1) (4); Phytohormone action > jasmonic acid > conjugation and degradation > jasmonoyl-amino acid carboxylase (3); Phytohormone action > jasmonic acid > conjugation and degradation > jasmonoyl-amino acid hydroxylase (3)
